Organism: Heterocephalus glaber
Source: Rat Genome Database Pathway Ontology annotations
Evidence codes: ISO sequence orthology

Genes annotated directly: ISO from SMPDB (29):
Adra1a Atp1a1 Atp1a3 Atp1b1 Atp1b2 Atp1b3 Atp1b4 Cacna1a Cacna2d2 Cacnb1 Chrna4 Chrnb2 Drd1 Fxyd2 Grin1 Grin2a Grin3a Htr1a Kcnd2 Kcnip2 LOC101721060 Oprm1 Pcsk2 Pomc Scn10a
Scn1b Slc6a2 Slc6a3 Slc6a4

Pathway: levacetylmethadol pharmacodynamics pathway
The pathway of levacetylmethadol-target interaction and of the biochemical or physiological responses to drug. The drug acts as a mu-receptor agonist. Genetic variations can cause differences in the response of the organism to the drug.
Identifier: PW:0002553
Parent terms: is a levacetylmethadol drug pathway
